Pathway: RNA polymerase - Devosia rhizoryzae
KEGG pathway drh03020
Organism: Devosia rhizoryzae (Prokaryotes > Bacteria > Alphaproteobacteria > Devosia)
Derived from the reference map by orthology, which does not show that the pathway is active here.
Class: Genetic Information Processing > Transcription

## Genes
rpoB (JI748_05390): DNA-directed RNA polymerase subunit beta [K03043; EC 2.7.7.6]
rpoC (JI748_05395): DNA-directed RNA polymerase subunit beta' [K03046; EC 2.7.7.6]
JI748_05560: DNA-directed RNA polymerase subunit alpha [K03040; EC 2.7.7.6]
JI748_08160: DNA-directed RNA polymerase subunit omega [K03060; EC 2.7.7.6]
